Organism: Anas platyrhynchos. Proteins placed by automatic annotation (unreviewed entries).

Member: protein xylosyltransferase (EC 2.4.2.26). Genes: Anapl_00967 (R0LK17)
  L-seryl-[protein] + UDP-alpha-D-xylose = 3-O-(beta-D-xylosyl)-L-seryl-[protein] + UDP + H(+) [RHEA:50192]

Pathway: chondroitin sulfate biosynthesis (glycan metabolism) in Anas platyrhynchos.
